XMP biosynthesis via de novo pathway in Methanocaldococcus lauensis

Class: Purine metabolism. Proteins placed by automatic annotation (unreviewed entries).

Sub-pathway: XMP from IMP
Step 1 of 1: IMP dehydrogenase (EC 1.1.1.205). Genes: guaB (MLAUSG7_1355, A0A8D6PW38)
  IMP + NAD(+) + H2O = XMP + NADH + H(+) [RHEA:11708]
